Glycosaminoglycan biosynthesis - chondroitin sulfate / dermatan sulfate in Trichinella spiralis
Subsystem of Path2Models BMID000000140484, a genome-scale metabolic model of Trichinella spiralis. It holds 4 reactions and 4 genes.
The model assigns no subsystems; reactions are grouped by the KEGG pathway of their KEGG reaction, so a group may be only a fragment of its pathway. Arrows are two-way because the pipeline did not curate directions.

reaction | equation | compartment | EC | gene rule | PMID
MNXR59968_i | UDP + MNXM9277 <-> UDP-alpha-D-galactose + D-Xylosylprotein | intracellular | 2.4.1.133 | Tsp_04693 | -
MNXR59967_i | H(+) + UDP + D-Xylosylprotein <-> UDP-alpha-D-xylose + Protein serine | intracellular | 2.4.2.26 | Tsp_08280 | -
MNXR59973_i | UDP + MNXM9291 <-> UDP-N-acetyl-alpha-D-galactosamine + MNXM9256 | intracellular | 2.4.1.175 | Tsp_00078 or Tsp_10489 | -
MNXR59972_i | UDP + MNXM9256 <-> UDP-alpha-D-glucuronate(3-) + MNXM9285 | intracellular | 2.4.1.226 | Tsp_00078 or Tsp_10489 | -

Genes: Tsp_08280, Tsp_04693, Tsp_00078, Tsp_10489